Isopentenyl diphosphate biosynthesis via mevalonate pathway in Streptomyces formicae

Class: Isoprenoid biosynthesis. Proteins placed by automatic annotation (unreviewed entries).

Other members. Genes: KY5_0604c (A0A291Q208), KY5_0606c (A0A291Q2C7)
